# Starch and sucrose metabolism - Arcobacter ellisii
KEGG pathway aell00500
Organism: Arcobacter ellisii (Prokaryotes > Bacteria > Campylobacterota > Arcobacter)
Genes are placed on KEGG's reference pathway by orthology. The organism may not use every step.
Class: Metabolism > Carbohydrate metabolism

[Reactions]
* D-Glucose 1-phosphate => UDP-glucose. UTP + D-Glucose 1-phosphate <=> Diphosphate + UDP-glucose (R00289, EC 2.7.7.9). Catalysed by UTP--glucose-1-phosphate uridylyltransferase: galU (AELL_0974).
* D-Glucose 1-phosphate <=> D-Glucose 6-phosphate (R08639, EC 5.4.2.2). Catalysed by phosphomannomutase / phosphoglucomutase: AELL_0975, AELL_2156.
* D-Glucose 1-phosphate => CDP-glucose. CTP + D-Glucose 1-phosphate <=> Diphosphate + CDP-glucose (R00956, EC 2.7.7.33). Catalysed by glucose-1-phosphate cytidylyltransferase: AELL_2676.
* D-Glucose 6-phosphate <=> D-Fructose 6-phosphate (R00771, EC 5.3.1.9). Catalysed by glucose-6-phosphate isomerase: pgi (AELL_0973).
